A KEGG organism pathway
Organism: Prodigiosinella confusarubida ATCC 39006 (Prokaryotes > Bacteria > Enterobacteria > Prodigiosinella)
Derived from the reference map by orthology, which does not show that the pathway is active here.

[Reaction sequence 1 (genes listed for only part of it)]
(1) alpha-D-Sedoheptulopyranose 7-phosphate => 2-epi-5-epi-Valiolone. alpha-D-Sedoheptulopyranose 7-phosphate <=> 2-epi-5-epi-Valiolone + Orthophosphate (R10937, EC 4.2.3.152). Catalysed by 2-epi-5-epi-valiolone synthase: Ser39006_003950.
(2) 2-epi-5-epi-Valiolone => 2-epi-5-epi-Valiolone 7-phosphate. ATP + 2-epi-5-epi-Valiolone <=> ADP + 2-epi-5-epi-Valiolone 7-phosphate (R11185, EC 2.7.1.188). Catalysed by 2-epi-5-epi-valiolone 7-kinase: Ser39006_003955.
(3) 2-epi-5-epi-Valiolone 7-phosphate <=> 5-epi-Valiolone 7-phosphate (R11081, EC 5.1.3.35). Catalysed by 2-epi-5-epi-valiolone 7-phosphate 2-epimerase: Ser39006_003970.
(4) 5-epi-Valiolone 7-phosphate => 5-epi-Valiolol 7-phosphate. 5-epi-Valiolone 7-phosphate + NADH + H+ <=> 5-epi-Valiolol 7-phosphate + NAD+ (R11243, EC 1.1.1.-). Catalysed by 2-epi-valiolone-7-phosphate 1-reductase: Ser39006_003960.
(5) 5-epi-Valiolol 7-phosphate <=> 1-epi-Valienol 7-phosphate (R11244). Catalysed by cyclitol oxidoreductase: Ser39006_003965.
(6) 1-epi-Valienol 7-phosphate => 1,7-Diphospho-1-epi-valienol. Reaction R11245. No gene is listed for this step.
(7) 1,7-Diphospho-1-epi-valienol => NDP-1-epi-valienol 7-phosphate. Reaction R11246. No gene is listed for this step.
(8) dTDP-4-amino-4,6-dideoxy-D-glucose + NDP-1-epi-valienol 7-phosphate => dTDP-acarviose-7-phosphate. Reaction R11247. No gene is listed for this step.
(9) dTDP-acarviose-7-phosphate => Acarbose 7IV-phosphate. Reaction R11248. No gene is listed for this step.
(10) Acarbose 7IV-phosphate => Acarbose. Reaction R11305. No gene is listed for this step.

[Further reactions]
- D-Glucose 1-phosphate => dTDP-glucose. dTTP + D-Glucose 1-phosphate <=> Diphosphate + dTDP-glucose (R02328, EC 2.7.7.24). Catalysed by glucose-1-phosphate thymidylyltransferase: rfbA (Ser39006_021670).
- dTDP-glucose => dTDP-4-oxo-6-deoxy-D-glucose. dTDP-glucose <=> dTDP-4-oxo-6-deoxy-D-glucose + H2O (R06513, EC 4.2.1.46). Catalysed by dTDP-glucose 4,6-dehydratase: rfbB (Ser39006_021675).

This pathway is Acarbose and validamycin biosynthesis - Prodigiosinella confusarubida ATCC 39006.
KEGG pathway sera00525
Class: Metabolism > Biosynthesis of other secondary metabolites
